L-phenylalanine biosynthesis in Croceibacterium xixiisoli

Class: Amino-acid biosynthesis. Proteins placed by automatic annotation (unreviewed entries).

Sub-pathway: phenylpyruvate from prephenate
Step 1 of 1: prephenate dehydratase (EC 4.2.1.51). Genes: GRI97_02710 (A0A6I4TRZ3)
  prephenate + H(+) = 3-phenylpyruvate + CO2 + H2O [RHEA:21648]
